Organism: Manihot esculenta
Source: MapMan bin assignment (MapMan store resource 540)

Genes assigned to this bin (4):
LOC110600703 LOC110612231 LOC110614760 LOC110626089

MapMan bin: Protein homeostasis > ubiquitin-proteasome system > ubiquitin-fold protein conjugation > Cullin-based ubiquitylation complexes > CUL4-DDB1 E3 ubiquitin ligase complexes > substrate adaptor activities > COP1-SPA substrate adaptor subcomplex > regulator component SPA
Identifier: 19.2.2.8.3.4.4.2
Parent bin: Protein homeostasis > ubiquitin-proteasome system > ubiquitin-fold protein conjugation > Cullin-based ubiquitylation complexes > CUL4-DDB1 E3 ubiquitin ligase complexes > substrate adaptor activities > COP1-SPA substrate adaptor subcomplex
